AGORA2 Acinetobacter guillouiae MSP4 18: Purine synthesis
Organism: Acinetobacter guillouiae MSP4 18
12 reactions and 11 genes.

- N6-(1,2-Dicarboxyethyl)-AMP <-> AMP + Fumarate in the cytosol. adenylsuccinate lyase (EC 4.3.2.2), encoded by L291_RS00960. Rhea 16856; KEGG R01083; MetaNetX MNXR95493.
- (S)-2-[5-Amino-1-(5-phospho-D-ribosyl)imidazole-4-carboxamido]succinate <-> 5-Amino-1-(5-Phospho-D-ribosyl)imidazole-4-carboxamide + Fumarate in the cytosol. adenylosuccinate lyase (EC 4.3.2.2), encoded by L291_RS00960. MetaNetX MNXR95494.
- 10-Formyltetrahydrofolate + 5-Amino-1-(5-Phospho-D-ribosyl)imidazole-4-carboxamide <-> 5-Formamido-1-(5-phospho-D-ribosyl)imidazole-4-carboxamide + 5,6,7,8-Tetrahydrofolate in the cytosol. Phosphoribosylaminoimidazolecarboxamide Formyltransferase (EC 2.1.2.3), encoded by L291_RS09825 and L291_RS09825. Rhea 22195; KEGG R04560; MetaNetX MNXR95639.
- H2O + IMP <-> 5-Formamido-1-(5-phospho-D-ribosyl)imidazole-4-carboxamide in the cytosol. IMP Cyclohydrolase (EC 2.1.2.3, 3.5.4.10), encoded by L291_RS09825 and L291_RS09825. Rhea 18448; KEGG R01127; MetaNetX MNXR100783.
- L-glutamine + H2O + 5-Phospho-alpha-D-ribose 1-diphosphate -> L-glutamate + Diphosphate + 5-Phospho-beta-D-ribosylamine in the cytosol. Glutamine Phosphoribosyldiphosphate Amidotransferase (EC 2.4.2.14), encoded by L291_RS10190. Rhea 14908; KEGG R01072; MetaNetX MNXR100287.
- ATP + Glycine + 5-Phospho-beta-D-ribosylamine -> ADP + N1-(5-Phospho-D-ribosyl)glycinamide + H+ + phosphate in the cytosol. phosphoribosylglycinamide synthetase (EC 6.3.4.13), encoded by L291_RS09820. MetaNetX MNXR69784.
- 10-Formyltetrahydrofolate + N1-(5-Phospho-D-ribosyl)glycinamide -> N2-Formyl-N1-(5-phospho-D-ribosyl)glycinamide + H+ + 5,6,7,8-Tetrahydrofolate in the cytosol. phosphoribosylglycinamide formyltransferase, irreversible (EC 2.1.2.2), encoded by L291_RS00495. MetaNetX MNXR2551.
- ATP + N2-Formyl-N1-(5-phospho-D-ribosyl)glycinamide + L-glutamine + H2O -> ADP + 2-(Formamido)-N1-(5-phospho-D-ribosyl)acetamidine + L-glutamate + H+ + phosphate in the cytosol. Phosphoribosylformylglycinamidine Synthase (EC 6.3.5.3), encoded by unknown gene and L291_RS20295 and L291_RS20295. MetaNetX MNXR103165.
- ATP + 2-(Formamido)-N1-(5-phospho-D-ribosyl)acetamidine -> ADP + 5-amino-1-(5-phospho-D-ribosyl)imidazole + 2 H+ + phosphate in the cytosol. phosphoribosylaminoimidazole synthase (EC 6.3.3.1), encoded by L291_RS00490. MetaNetX MNXR103157.
- 5-amino-1-(5-phospho-D-ribosyl)imidazole + ATP + Bicarbonate -> 5-amino-1-(5-phospho-D-ribosyl)imidazole-4-carboxylate + ADP + H+ + phosphate in the cytosol. Phosphoribosylaminoimidazole carboxylase (EC 4.1.1.21), encoded by L291_RS21175 and L291_RS21170. MetaNetX MNXR79878.
- 5-amino-1-(5-phospho-D-ribosyl)imidazole-4-carboxylate + L-aspartate + ATP -> (S)-2-[5-Amino-1-(5-phospho-D-ribosyl)imidazole-4-carboxamido]succinate + ADP + H+ + phosphate in the cytosol. phosphoribosylaminoimidazolesuccinocarboxamide synthase (EC 6.3.2.6), encoded by L291_RS17690. MetaNetX MNXR103158.
- ATP + Formate + N1-(5-Phospho-D-ribosyl)glycinamide -> ADP + N2-Formyl-N1-(5-phospho-D-ribosyl)glycinamide + H+ + phosphate in the cytosol. GAR transformylase-T (EC 2.1.2.-), encoded by L291_RS16635. MetaNetX MNXR2552.

Genes: L291_RS00960, L291_RS09825, L291_RS21175, L291_RS21170, L291_RS00495, L291_RS16635, L291_RS10190, L291_RS09820, L291_RS00490, L291_RS17690, L291_RS20295